A KEGG organism pathway
Organism: Marinobacterium rhizophilum (Prokaryotes > Bacteria > other Gammaproteobacteria > Marinobacterium)
Genes are placed on KEGG's reference pathway by orthology. The organism may not use every step.
Only part of this genome's gene assignments is listed here.

[Reaction sequence 1]
1) L-Glutamate => gamma-L-Glutamyl-L-cysteine. ATP + L-Glutamate + L-Cysteine <=> ADP + Orthophosphate + gamma-L-Glutamyl-L-cysteine (R00894, EC 6.3.2.2). Catalysed by glutamate---cysteine ligase: KDW95_17030.
2) gamma-L-Glutamyl-L-cysteine => Glutathione. ATP + gamma-L-Glutamyl-L-cysteine + Glycine <=> ADP + Orthophosphate + Glutathione (R00497, EC 6.3.2.3). Catalysed by glutathione synthase: gshB (KDW95_14775).

[Further reactions]
NADPH + Glutathione disulfide => NADP+ + Glutathione. 2 Glutathione + NADP+ <=> Glutathione disulfide + NADPH + H+ (R00115, EC 1.8.1.7). Catalysed by glutathione reductase (NADPH): gorA (KDW95_08820).
Glutathione => Cys-Gly + L-Glutamate. Glutathione + H2O <=> Cys-Gly + L-Glutamate (R00494, EC 3.4.19.13). Catalysed by gamma-glutamyltranspeptidase / glutathione hydrolase: ggt (KDW95_01940).
Cys-Gly => Glycine + L-Cysteine. Cys-Gly + H2O <=> L-Cysteine + Glycine (R00899, EC 3.4.11.2). Catalysed by aminopeptidase N: pepN (KDW95_09080).
Glutathione + L-Amino acid => (5-L-Glutamyl)-L-amino acid + Cys-Gly. Glutathione + L-Amino acid <=> Cys-Gly + (5-L-Glutamyl)-L-amino acid (R01262, EC 2.3.2.2). Catalysed by gamma-glutamyltranspeptidase / glutathione hydrolase: ggt.
R-S-Glutathione => R-S-Cysteinylglycine + L-Glutamate. R-S-Glutathione + H2O <=> R-S-Cysteinylglycine + L-Glutamate (R03916, EC 2.3.2.2). Catalysed by gamma-glutamyltranspeptidase / glutathione hydrolase: ggt.
R-S-Cysteinylglycine => S-Substituted L-cysteine + Glycine. R-S-Cysteinylglycine + H2O <=> S-Substituted L-cysteine + Glycine (R04951, EC 3.4.11.2). Catalysed by aminopeptidase N: pepN.
NADP+ => NADPH. Isocitrate + NADP+ <=> 2-Oxoglutarate + CO2 + NADPH + H+ (R00267, EC 1.1.1.42). Catalysed by isocitrate dehydrogenase: icd (KDW95_05970), KDW95_15230.
NADP+ => NADPH. beta-D-Glucose 6-phosphate + NADP+ <=> D-Glucono-1,5-lactone 6-phosphate + NADPH + H+ (R02736, EC 1.1.1.363, 1.1.1.49). Catalysed by glucose-6-phosphate 1-dehydrogenase: zwf (KDW95_04030).
L-Ornithine => Putrescine. L-Ornithine <=> Putrescine + CO2 (R00670, EC 4.1.1.17). Catalysed by ornithine decarboxylase: KDW95_08895.
Putrescine => Spermidine. S-Adenosylmethioninamine + Putrescine <=> 5'-Methylthioadenosine + Spermidine (R01920, EC 2.5.1.16). Catalysed by spermidine synthase: speE (KDW95_06375).
Cadaverine => Aminopropylcadaverine. S-Adenosylmethioninamine + Cadaverine <=> 5'-Methylthioadenosine + Aminopropylcadaverine (R08359, EC 2.5.1.16). Catalysed by spermidine synthase: speE.

Name of this pathway: Glutathione metabolism - Marinobacterium rhizophilum
KEGG pathway mrz00480
Class: Metabolism > Metabolism of other amino acids

[Modules complete in this genome]
Glutathione biosynthesis, glutamate => glutathione (M00118)
